1-deoxy-D-xylulose 5-phosphate biosynthesis in Friedmanniella luteola

Class: Metabolic intermediate biosynthesis. Proteins placed by automatic annotation (unreviewed entries).

Sub-pathway: 1-deoxy-D-xylulose 5-phosphate from D-glyceraldehyde 3-phosphate and pyruvate
Step 1 of 1: 1-deoxy-D-xylulose-5-phosphate synthase (EC 2.2.1.7). Genes: dxs (SAMN04488543_1727, A0A1H1S718)
  D-glyceraldehyde 3-phosphate + pyruvate + H(+) = 1-deoxy-D-xylulose 5-phosphate + CO2 [RHEA:12605]
